A KEGG organism pathway
Organism: Ignisphaera aggregans (Prokaryotes > Archaea > Thermoproteota > Ignisphaera)
Genes are placed on KEGG's reference pathway by orthology. The organism may not use every step.

## Genes
Igag_1720: Anthranilate synthase [K01657; EC 4.1.3.27]
Igag_1721: glutamine amidotransferase of anthranilate synthase [K01658; EC 4.1.3.27]
Igag_1747: Extracellular ligand-binding receptor [K01999]
Igag_1746: inner-membrane translocator [K01997]
Igag_1745: inner-membrane translocator [K01998]
Igag_1748: amino acid/amide ABC transporter ATP-binding protein 1, HAAT family [K01995]
Igag_1749: amino acid/amide ABC transporter ATP-binding protein 2, HAAT family [K01996]
Igag_0548: extracellular solute-binding protein family 5 [K02035]
Igag_0664: extracellular solute-binding protein family 5 [K02035]
Igag_0961: solute binding protein-like protein [K02035]
Igag_1346: extracellular solute-binding protein family 5 [K02035]
Igag_1770: extracellular solute-binding protein family 5 [K02035]
Igag_1805: extracellular solute-binding protein family 5 [K02035]
Igag_1864: extracellular solute-binding protein family 5 [K02035]
Igag_0552: binding-protein-dependent transport systems inner membrane component [K02033]
Igag_0663: binding-protein-dependent transport systems inner membrane component [K02033]
Igag_0960: binding-protein-dependent transport systems inner membrane component [K02033]
Igag_1345: binding-protein-dependent transport systems inner membrane component [K02033]
Igag_1769: binding-protein-dependent transport systems inner membrane component [K02033]
Igag_1804: binding-protein-dependent transport systems inner membrane component [K02033]
Igag_1868: binding-protein-dependent transport systems inner membrane component [K02033]
Igag_0551: binding-protein-dependent transport systems inner membrane component [K02034]
Igag_0662: binding-protein-dependent transport systems inner membrane component [K02034]
Igag_0959: binding-protein-dependent transport systems inner membrane component [K02034]
Igag_1344: binding-protein-dependent transport systems inner membrane component [K02034]
Igag_1768: binding-protein-dependent transport systems inner membrane component [K02034]
Igag_1803: binding-protein-dependent transport systems inner membrane component [K02034]
Igag_1867: binding-protein-dependent transport systems inner membrane component [K02034]
Igag_0550: oligopeptide/dipeptide ABC transporter, ATPase subunit [K02031]
Igag_0661: oligopeptide/dipeptide ABC transporter, ATPase subunit [K02031]
Igag_0958: oligopeptide/dipeptide ABC transporter, ATPase subunit [K02031]
Igag_1767: ABC transporter related [K02031]
Igag_1809: oligopeptide/dipeptide ABC transporter, ATPase subunit [K02031]
Igag_1866: oligopeptide/dipeptide ABC transporter, ATPase subunit [K02031]
Igag_1766: oligopeptide/dipeptide ABC transporter, ATPase subunit [K02032]
Igag_0171: SecY protein [K03076]
Igag_1415: signal recognition particle-docking protein FtsY [K03110]
Igag_1039: GTP-binding signal recognition particle SRP54 G-domain [K03106; EC 3.6.5.4]

The pathway described above: Quorum sensing - Ignisphaera aggregans
KEGG pathway iag02024
Class: Cellular Processes > Cellular community - prokaryotes
